MapMan bin: Phytohormone action > strigolactone > perception and signal transduction > receptor protein (D14)
Species: Trochodendron aralioides
Database: MapMan bin assignment (PLAZA 5.0)
Identifier: 11.9.2.1
Parent bin: Phytohormone action > strigolactone > perception and signal transduction

Genes assigned to this bin (2):
- TAR376G0317
- TAR628G1696
